Riboflavin biosynthesis in Arabidopsis thaliana

Class: Cofactor biosynthesis. Proteins placed by automatic annotation (unreviewed entries).

Sub-pathway: 5-amino-6-(D-ribitylamino)uracil from GTP
Step 1 of 4: GTP cyclohydrolase II (EC 3.5.4.25). Genes: A1L4U4, RIBA3 (At5g59750, F4KJA1)
  GTP + 4 H2O = 2,5-diamino-6-hydroxy-4-(5-phosphoribosylamino)-pyrimidine + formate + 2 phosphate + 3 H(+) [RHEA:23704]
Step 3 of 4: 5-amino-6-(5-phosphoribosylamino)uracil reductase (EC 1.1.1.193). Genes: PHS1 (At3g47390, F4JBI5)
  5-amino-6-(5-phospho-D-ribitylamino)uracil + NADP(+) = 5-amino-6-(5-phospho-D-ribosylamino)uracil + NADPH + H(+) [RHEA:17845]
  5-amino-6-(5-phospho-D-ribosylamino)uracil + H2O = 5,6-diaminouracil + D-ribose 5-phosphate [RHEA:55020]
  2,5-diamino-6-hydroxy-4-(5-phosphoribosylamino)-pyrimidine + H2O = 2,5,6-triamino-4-hydroxypyrimidine + D-ribose 5-phosphate [RHEA:23436]
